MapMan bin: Cell wall organisation > pectin > rhamnogalacturonan I
Species: Salvia bowleyana
Database: MapMan bin assignment (PLAZA 5.0)
Identifier: 21.3.2
Parent bin: Cell wall organisation > pectin
Child terms with annotated genes: Cell wall organisation > pectin > rhamnogalacturonan I > biosynthesis (6); Cell wall organisation > pectin > rhamnogalacturonan I > modification and degradation (40)

Cell wall organisation > pectin > rhamnogalacturonan I > biosynthesis (6):
- SalBow1G7031
- SalBow5G3699
- SalBow7G0292
- SalBow7G2352
- SalBow7G3471
- SalBow8G0237

Cell wall organisation > pectin > rhamnogalacturonan I > modification and degradation (40):
- SalBow1G0245
- SalBow1G7528
- SalBow2G1039
- SalBow2G3465
- SalBow3G0406
- SalBow3G1061
- SalBow3G1357
- SalBow3G2020
- SalBow3G2211
- SalBow3G2530
- SalBow3G2903
- SalBow3G2975
- SalBow3G3697
- SalBow4G1315
- SalBow5G0149
- SalBow6G0023
- SalBow6G2510
- SalBow6G3152
- SalBow6G3748
- SalBow6G3889
- SalBow6G4230
- SalBow6G4567
- SalBow6G5199
- SalBow6G5335
- SalBow6G5580
- SalBow6G6263
- SalBow6G6601
- SalBow6G6865
- SalBow7G1157
- SalBow7G1318
- SalBow7G1341
- SalBow7G3282
- SalBow7G3537
- SalBow7G3784
- SalBow7G4015
- SalBow7G4113
- SalBow8G0785
- SalBow8G0901
- SalBow8G1834
- SalBow8G3335
